Organism: Algoriella xinjiangensis. Proteins placed by automatic annotation (unreviewed entries).

Other members. Genes: lspA (SAMN05421738_102156, A0A1I4TDC1)

Pathway: lipoprotein biosynthesis (signal peptide cleavage) (protein modification) in Algoriella xinjiangensis.
